UDP-alpha-D-xylose biosynthesis in Leptospira ryugenii

Class: Nucleotide-sugar biosynthesis. Proteins placed by automatic annotation (unreviewed entries).

Other members. Genes: LPTSP4_30820 (A0A2P2E3X2)
